# Protein export - Sphingopyxis alaskensis
KEGG pathway sal03060
Organism: Sphingopyxis alaskensis (Prokaryotes > Bacteria > Alphaproteobacteria > Sphingopyxis)
Genes are placed on KEGG's reference pathway by orthology. The organism may not use every step.
Class: Genetic Information Processing > Folding, sorting and degradation

Genes:
* Sala_2798: protein translocase subunit secY/sec61 alpha [K03076]
* Sala_1445: protein translocase subunit secE/sec61 gamma [K03073]
* Sala_1171: protein translocase subunit secG [K03075]
* Sala_1714: protein-export membrane protein SecD [K03072]
* Sala_1713: protein translocase subunit secF [K03074]
* Sala_1715: protein translocase subunit yajC [K03210]
* Sala_0004: 60 kDa inner membrane insertion protein [K03217]
* Sala_1817: protein translocase subunit secA [K03070; EC 7.4.2.8]
* Sala_2015: protein translocase subunit secB [K03071]
* Sala_2728: signal recognition particle subunit FFH/SRP54 (srp54) [K03106; EC 3.6.5.4]
* Sala_2732: signal recognition particle-docking protein FtsY [K03110]
* Sala_1143: twin-arginine translocation protein, TatA/E family [K03116]
* Sala_1144: twin-arginine translocation protein TatB [K03117]
* Sala_1145: Sec-independent protein translocase TatC [K03118]
* Sala_1410: signal peptidase I. Serine peptidase. MEROPS family S26A [K03100; EC 3.4.21.89]
* Sala_1214: signal peptidase I. Serine peptidase. MEROPS family S26A [K03100; EC 3.4.21.89]
* Sala_2356: signal peptidase II. Aspartic peptidase. MEROPS family A08 [K03101; EC 3.4.23.36]
